Protein translocation > mitochondrion > outer mitochondrion membrane TOM translocation system > component Tom7
Carica papaya, MapMan bin assignment (PLAZA 5.0)

Identifier: 23.2.1.3
Parent bin: Protein translocation > mitochondrion > outer mitochondrion membrane TOM translocation system

Genes assigned to this bin (1):
- Cpa.g.sc116.72
